Ergosterol biosynthesis in Aspergillus neoniger CBS 115656

Class: Steroid metabolism. Proteins placed by automatic annotation (unreviewed entries).

Other members. Genes: BO87DRAFT_374312 (A0A318YPQ9)
